Serotonin HTR1 group and FOS pathway (part 2 of 5)
Pan troglodytes pathway, WikiPathways WP722
This pathway was inferred from Homo sapiens pathway WP722.gpml (WP722_r141562) with a 87.0% conversion rate.
Classified as: serotonin signaling pathway

- MAPKAPK2 modifies CREB1 (ProtModification MAPKAPK2 --+> CREB1; MedLine Reference 8887554:4 Sentence We show that MAPKAP kinase-2 phosphorylates CREB at Ser133 in vitro, that the FGF- or stress-induced activation of MAPKAP kinase-2 and phosphorylation of CREB and ATF-1 are prevented by similar concentrations of the specific p38 MAP kinase inhibitor SB 203580, and that MAPKAP kinase-2 is the only detectable SB 203580-sensitive CREB kinase in SK-N-MC cell extracts. CellLineName sk-n-mc Source Ariadne Pathways -------------------------------------------------------------------------------- MedLine Reference 10487749:1189 Sentence MK2 phosphorylates the nuclear transcription factors CREB (Tan et al. , 1996 ; Iordanov et al. , 1997 ), ATF-1 (Tan et al. , 1996 ) and SRF (Heidenreich et al. , 1999 ), indicating a role in transcriptional regulation. Journal EMBO Journal Reference v18 i18 p4969 (1999) Journal Link http://embojournal.npgjournals.com/cgi/content/full/18/18/4969 Source Ariadne Pathways -------------------------------------------------------------------------------- MedLine Reference 9422727:1245 Sentence Although it has been shown that MAPKAPK-2 phosphorylates CREB at Ser-133 in vitro ( 73 ), we did not observe an increase in phosphorylation of CREB by MAPKAPK-2 activated by OA HS. Journal J. Biol. Chem Journal Reference v273 i2 p749 (1998) Journal Link http://www.jbc.org/cgi/content/full/273/2/749 CellLineName 9L Source Ariadne Pathways -------------------------------------------------------------------------------- MedLine Reference 9139689:1033 Sentence One of the downstream targets of p38 is the MAPKAP kinase-2, which can activate the transcription factors CREB and ATF-1 ( 18 ) and phosphorylate heat-shock protein hsp27 ( 19 , 20 ). Journal J. Biol. Chem Journal Reference v272 i19 p12422 (1997) Journal Link http://www.jbc.org/cgi/content/full/272/19/12422 CellType pre B Source Ariadne Pathways -------------------------------------------------------------------------------- MedLine Reference 11123233:1259 Sentence Furthermore, activation of MAPKAP kinase 2 results in activation of the transcriptional factor CREB ( 44 ) as well as HSP27 in human cells and HSP25 in bovine and murine cells ( 4 , 17 ). Journal Heart Circul Journal Reference v280 i1 pH189 (2001) Journal Link http://ajpheart.physiology.org/cgi/content/full/280/1/H189 CellLineName P0 Source Ariadne Pathways -------------------------------------------------------------------------------- MedLine Reference 11907026:1240 Sentence In contrast to EGF or NGF , fibroblast growth factor (FGF )-induced CREB phosphorylation is mediated by MAPKAP kinase-2 ( 14 ) that lies immediately downstream from p38MAPK. Journal J. Biol. Chem Journal Reference v277 i21 p18710 (2002) Journal Link http://www.jbc.org/cgi/content/full/277/21/18710 Source Ariadne Pathways -------------------------------------------------------------------------------- MedLine Reference 12810757:1144 Sentence Therefore,
p90rsk2 and MAPKAP kinase-2 might be responsible for phosphorylation of CREB downstream from ERK and p38 MAPK, respectively. Journal Hypertension Journal Reference v42 i2 p177 (2003) Journal Link http://hyper.ahajournals.org/cgi/content/full/42/2/177 CellType macrophage Source Ariadne Pathways -------------------------------------------------------------------------------- MedLine Reference 9759836:1029 Sentence In addition, MAPKAPK-2, a downstream target for p38 MAPK, phosphorylates CREB in response to FGF and arsenite ( 33 ). Journal J. Immunol Journal Reference v161 i7 p3225 (1998) Journal Link http://www.jimmunol.org/cgi/content/full/161/7/3225 CellType myocyte Source Ariadne Pathways -------------------------------------------------------------------------------- MedLine Reference 11278709:1233 Sentence PKA , PKC , CaM kinase, CK2 , MAPKAP kinase-2, p60 S6K , and p90 RSK have been reported to phosphorylate CREB . Journal J. Biol. Chem Journal Reference v276 i17 p13858 (2001) Journal Link http://www.jbc.org/cgi/content/full/276/17/13858 Source Ariadne Pathways -------------------------------------------------------------------------------- MedLine Reference 11006268:1158 Sentence It has been reported that MAPKAP kinase-2 phosphorylates CREB in response to fibroblast growth factor in neuroblastoma cells ( 45 ). Journal J. Biol. Chem Journal Reference v275 i51 p40539 (2000) Journal Link http://www.jbc.org/cgi/content/full/275/51/40539 Source Ariadne Pathways; PMID 8887554, 9139689, 11123233, 11907026, 12810757, 8627578, 11278709, 11006268, 9422727, 10487749)
- MAPKAPK2 modifies SRF
- SRF binds ELK4 (Binding ELK4 ---- SRF; PMID 406657, 11846562, 11406578)
- SRF binds FOS (PromoterBinding SRF --+> FOS; -------------------------------------------------------------------------------- Source Ariadne Pathways MedLine Reference 7854423:1 Sentence Here we show that the general transcription factor TFIIF is also a target for a transcriptional activator, namely serum response factor (SRF), which binds to the c-fos promoter. -------------------------------------------------------------------------------- Source Ariadne Pathways MedLine Reference 12788062:0 Sentence Serum stimulation leads to activation of the serum response factor (SRF)-mediated transcription of immediate-early genes such as c-fos via various signal transduction pathways. -------------------------------------------------------------------------------- Source Ariadne Pathways MedLine Reference 9813041:1 Sentence The transcription factors Elk-1 and Serum Response Factor are necessary for GH-stimulated transcription of c-fos through the Serum Response Element (SRE). -------------------------------------------------------------------------------- Source Ariadne Pathways MedLine Reference 9467416:2 Sentence The binding of SRF to SRE plays an integral role in c-fos transcription and may occur independently of the association of the ternary complex factors. -------------------------------------------------------------------------------- Source Ariadne Pathways MedLine Reference 9584171:8 Sentence Moreover, TFII-I can form in vivo protein-protein complexes with the c-fos upstream activators SRF, STAT1, and STAT3. -------------------------------------------------------------------------------- Source Ariadne Pathways MedLine Reference 8864058:3 Sentence SRF is hyperphosphorylated in senescent HDFs and fails to bind to the serum-response element in the c-fos promoter. -------------------------------------------------------------------------------- CellType fibroblast Source Ariadne Pathways MedLine Reference 8413226:4 Sentence Phosphorylation of serine 103 significantly enhances the affinity and rate with which SRF associates with its binding site, the serum response element,
within the c-fos promoter. -------------------------------------------------------------------------------- CellLineName PML-/ CellType promyelocyte Source Ariadne Pathways MedLine Reference 12622724:3 Sentence PML modulates SRF-mediated c-fos promoter activities upon addition of serum to cells or expression of constitutively active Rho family GTPases. -------------------------------------------------------------------------------- Tissue muscle Source Ariadne Pathways MedLine Reference 10642500:0 Sentence Serum response factor (SRF) is a key transcriptional activator of the c-fos gene and of muscle-specific gene expression. -------------------------------------------------------------------------------- CellLineName LEC Source Ariadne Pathways MedLine Reference 9570363:5 Sentence SRF may play an important role in the development of hepatocellular carcinoma in LEC rats by mediating the proto-oncogene c-fos induction.)
- ELK1 binds SRF (Binding ELK1 ---- SRF; MedLine Reference 11245588:10383 Sentence The three MAP kinase pathways regulate AP-1 activity both by increasing the transcription of the jun and fos genes and by phosphorylation of newly synthesized AP-1 transcription complexes. c-Fos gene transcription is activated by the cooperative interaction of Elk-1 with the serum response factor (SRF). Journal Cell Phys Journal Reference v280 i4 pC719 Journal Link http://ajpcell.physiology.org/cgi/content/full/280/4/C719 -------------------------------------------------------------------------------- MedLine Reference 12600988:10161 Sentence First, it has been concluded from many transfection (permanent and transient) experiments that the serum response factor-ELK1 complex, likely also including the nearby AP-1 proteins, is required for the optimal transcriptional response to growth factors and to phorbol esters (TPA ). Journal J. Biol. Chem Journal Reference v278 i18 p15794 Journal Link http://www.jbc.org/cgi/content/full/278/18/15794 -------------------------------------------------------------------------------- MedLine Reference 10477597:10028 Sentence Also, they phosphorylate Elk1, which interacts with the serum response factor and participates in c- fos activation (reviewed in Refs. 18 and 19 ). Journal J. Immunol Journal Reference v163 i6 p3279 Journal Link http://www.jimmunol.org/cgi/content/full/163/6/3279 -------------------------------------------------------------------------------- MedLine Reference 131101359:11268 Sentence D. (1994) The transcription factors Elk-1 and serum response factor interact by direct protein-protein contacts mediated by a short region of Elk-1. Journal J. Neurochem Journal Reference v77 i1 p25 Journal Link http://www.blackwell-synergy.com/doi/full/10.1046/j.1471-4159.2001.00232.x -------------------------------------------------------------------------------- MedLine Reference 131104515:11133 Sentence We have designed and expressed a dominant-negative mutant of Elk-1 that binds to DNA and serum response factor but lacks the phosphorylation-dependent transcriptional activation domain. Journal J. Neurochem Journal Reference v97 i1 p8 Journal Link http://www.blackwell-synergy.com/doi/full/10.1111/j.1471-4159.2006.03749.x -------------------------------------------------------------------------------- MedLine Reference 162101848:11031 Sentence One possibility is that the sequence-specificity of DNA recognition by Sd is augmented by the coactivator; this could be achieved, for example, if Vg itself contacts some bases or if it alters the stability of Sdthat confer added DNA-binding specificity on a complex by contacting the DNA,
as in the interactions of SAP1 and ELK-1 with serum response factor [ 14 ]. Journal Current Biology Journal Reference v9 i7 p7 Journal Link http://www.current-biology.com/content/article/fulltext?uid=PIIS0960982299801547 Organ wing -------------------------------------------------------------------------------- MedLine Reference 9755064:10025 Sentence Activated Elk-1 interacts with the serum response factor (SRF) to mediate transcription through serum response elements (SREs) and adjacent Ets motif sequences contained within the 5'-flanking region of several genes (reviewed in Ref. 24 ), including the immediate-early gene (IEG) Egr-1 ( 59 ). Journal Cell Phys Journal Reference v275 i4 pC1104 Journal Link http://ajpcell.physiology.org/cgi/content/full/275/4/C1104 Tissue serum -------------------------------------------------------------------------------- MedLine Reference 10196167:10161 Sentence Elk-1 forms a ternary complex with serum response factor and the serum response element (SRE ) that is present in many genes ( 35 ). Journal J. Biol. Chem Journal Reference v274 i16 p10897 Journal Link http://www.jbc.org/cgi/content/full/274/16/10897 Tissue serum -------------------------------------------------------------------------------- MedLine Reference 11053438:10182 Sentence Activation of Transcription Factor Elk1 during Thapsigargin-induced pip92 Expression-- Previous studies have shown that serum response element (SRE ) present in the pip92 promoter can interact with recombinant serum response factor (SRF ) and Elk1 proteins forming a tertiary complex ( 16 , 25 ). Journal J. Biol. Chem Journal Reference v276 i3 p2132 Journal Link http://www.jbc.org/cgi/content/full/276/3/2132 Tissue serum -------------------------------------------------------------------------------- MedLine Reference 11839761:10228 Sentence When phosphorylated by ERK2, Elk-1 forms a complex with the serum response factor and binds the serum response promoter element to enhance transcription from the c- fos promoter. Journal J. Biol. Chem Journal Reference v277 i16 p13889 Journal Link http://www.jbc.org/cgi/content/full/277/16/13889 Tissue serum; PMID 11245588, 12600988, 10477597, 11268, 11133, 11031, 9755064, 11053438, 11839761)
- ELK1 binds FOS (PromoterBinding ELK1 --+> FOS; -------------------------------------------------------------------------------- Journal Link http://www.jimmunol.org/cgi/content/full/167/2/827 CellType t cell Source Ariadne Pathways MedLine Reference 11441089:1223 Sentence Elk-1 is known to constitutively associate with serum response factor (SRF) homodimers at the serum response element (SRE) of the 5' c- fos gene DNA promoter/enhancer (reviewed by Cahill et al. in Ref. 28 ). Journal J. Immunol Journal Reference v167 i2 p827 (2001) -------------------------------------------------------------------------------- Journal Link http://www.jbc.org/cgi/content/full/271/44/27366 CellType t cell Source Ariadne Pathways MedLine Reference 8910314:1030 Sentence In addition, JNKs up-regulate c-Fos expression by phosphorylation of the ternary complex factor, p62 TCF (Elk-1), which binds the c- fos promoter ( 23 , 25 ). Journal J. Biol. Chem Journal Reference v271 i44 p27366 (1996) -------------------------------------------------------------------------------- Journal Link http://www.jbc.org/cgi/content/full/275/21/16064 CellLineName ags Source Ariadne Pathways MedLine Reference 10747974:1309 Sentence Elk-1 binds the c- fos promoter together with the serum response factor ( SRF ) at the serum response element. Journal J. Biol. Chem Journal Reference v275 i21 p16064 (2000) -------------------------------------------------------------------------------- Journal Link http://www.jbc.org/cgi/content/full/277/43/40911 Source Ariadne Pathways MedLine Reference 12145292:1036 Sentence Subsequently, phosphorylated/activated Elk-1 binds the c- fos promoter and allows transcriptional activation of c- fos , an immediate early response gene ( 10 , 11 ). Journal J. Biol. Chem Journal Reference v277 i43 p40911 (2002) -------------------------------------------------------------------------------- Journal Link http://www.jbc.org/cgi/content/full/273/27/16905 Source Ariadne Pathways MedLine Reference 9642252:1220 Sentence Elk-1 binds to a serum response element within the c- fos promoter region together with a serum response factor, inducing c-Fos expression ( 42 , 52 , 53 ). Journal J. Biol. Chem Journal Reference v273 i27 p16905 (1998); PMID 11441089, 8910314, 10747974, 12145292, 9642252)
- MAPK3 modifies RPS6K
- MAPK3 modifies MAPKAPK2 (ProtModification MAPK3 --+> MAPKAPK2; MedLine Reference 10625698:1036 Sentence Activated MAPK interacts with a number of downstream targets, including the p90 ribosomal S6 kinase (p90 Rsk ) ( 19 ) and MAPK-activated protein kinase-2 (MAPKAP-K2 ) ( 20 , 21 ), which are activated by ERK1/2 and p38 MAPK , respectively. Journal J. Biol. Chem Journal Reference v275 i2 p1457 (2000) Journal Link http://www.jbc.org/cgi/content/full/275/2/1457 Organ ventricle CellType myocyte Source Ariadne Pathways -------------------------------------------------------------------------------- MedLine Reference 7923353:0 Sentence MAPK-activated protein kinase-2 (MAPKAP kinase-2) is activated in vitro by the p42 and p44 isoforms of MAPK (p42/p44MAPK). Source Ariadne Pathways -------------------------------------------------------------------------------- MedLine Reference 8900202:1138 Sentence MBP is an efficient substrate for ERK1 and ERK2, whereas GST-cJun (1-169) includes the activating phosphorylation sites Ser-63 and Ser-73, which have been shown to be phosphorylated by SAPK/JNK but not by ERK1, ERK2, or p38 HOG1 ( 3 ). 2 Similarly, hsp27 is an efficient substrate for MAPKAPK2, which in turn is predominantly activated by p38 HOG1, although MAPKAPK2 can also be phosphorylated in vitro by ERK1 and ERK2 ( 29 , 30 ). -- Fig. 2. Journal J. Biol. Chem Journal Reference v271 i43 p27107 (1996) Journal Link http://www.jbc.org/cgi/content/full/271/43/27107 CellLineName Pam 212 Source Ariadne Pathways -------------------------------------------------------------------------------- MedLine Reference 7592979:1021 Sentence In this article we use a recombinant glutathione S -transferase (GST)-MAPKAP kinase 2-fusion protein and various mutants to study the mechanism of activation of MAPKAP kinase 2 by p44 (ERK1) and p38/40 (RK) in vitro . Journal J. Biol. Chem Journal Reference v270 i45 p27213 (1995) Journal Link http://www.jbc.org/cgi/content/full/270/45/27213 Source Ariadne Pathways -------------------------------------------------------------------------------- MedLine Reference 10753939:1120 Sentence The ERK1 and ERK2 activator, MEK1 , has also been observed to activate MAPKAPK2 ( 58 ). Journal J. Biol. Chem Journal Reference v275 i15 p11284 (2000) Journal Link http://www.jbc.org/cgi/content/full/275/15/11284 Source Ariadne Pathways; PMID 10625698, 7923353, 8900202, 7592979, 10753939)
- MAPK3 modifies ELK4 (ProtModification MAPK3 --+> ELK4; MedLine Reference 9130707 Sentence Sap-1a is phosphorylated by ERK-1. Source Ariadne Pathways; PMID 9130707)
- MAPK3 modifies ELK1 (ProtModification MAPK3 --+> ELK1; MedLine Reference 10024371:1025 Sentence Induction of the SRE occurs upon formation of a ternary complex with serum response factor, p62 TCF , and the SRE. 118 ERK1/2 was shown to phosphorylate p62 TCF (also known as elk-1 or SAP-1), resulting in enhanced ternary complex formation. 119 Thus, the SRE present in the c- fos promoter may be regulated by angiotensin II??????stimulated ERK1/2 phosphorylation of p62 TCF , as shown for EGF. 119 Activation of ERK1/2 requires activation of Ras and Raf, events that are regulated by tyrosine phosphorylation. Journal J. Neurosci Journal Reference v19 i5 p1876 (1999) Journal Link http://www.blackwell-synergy.com/links/doi/10.1046/j.1471-4159.2002.01075.x/full/ Tissue fat Organ liver CellType eosinophil CellLineName CWSV1 Source Ariadne Pathways -------------------------------------------------------------------------------- MedLine Reference 11751459:1010 Sentence On bryo 1 treatment, the activity of ERK2 (p42) rapidly increased, with ERK1 (p44) protein levels remaining constant. p44/42 immunoprecipitates from lysates of bryo 1-treated cells had increased their ability to phosphorylate the transcription factor Elk-1. Journal Cell Growth and Diff Journal Reference v12 i12 p641 (2001) Journal Link http://cgd.aacrjournals.org/cgi/content/full/12/12/641 Tissue lymph CellLineName reh Source Ariadne Pathways -------------------------------------------------------------------------------- MedLine Reference 11782488:1286 Sentence It was also reported that BMK1 activation is required for neurotrophin stimulation of MEF2C in both cortical neurons and PC12 cells, distinct from ERK1/2-induced activation of Elk1 and CREB transcription factors ( 30 ). Journal J. Biol. Chem Journal Reference v277 i11 p9614 (2002) Journal Link http://www.jbc.org/cgi/content/full/277/11/9614 Tissue cortex CellType neural CellLineName PC 12 Source Ariadne Pathways -------------------------------------------------------------------------------- MedLine Reference 11297525:1051 Sentence In addition, the activation of ERK1/2 correlated with increased activation of the downstream transcription factor Elk-1. Journal J. Biol. Chem Journal Reference v276 i18 p15537 (2001) Journal Link http://www.jbc.org/cgi/content/full/276/18/15537 Tissue marrow Source Ariadne Pathways -------------------------------------------------------------------------------- MedLine Reference 12032150:1015 Sentence In the nucleus, activated ERK1/2 continuously phosphorylate Elk-1, leading to the prolonged expression of c- fos , which results in the expression of several genes such as matrix metalloproteinase (mmp)-9 ;
MMP-9 activity is required for the induction of the cell motility response. Journal J. Biol. Chem Journal Reference v277 i31 p28256 (2002) Journal Link http://www.jbc.org/cgi/content/full/277/31/28256 Organ kidney CellLineName Madin Darby Source Ariadne Pathways -------------------------------------------------------------------------------- MedLine Reference 9020136:1065 Sentence Likewise GST-Sap, the GST fusion protein containing the C-terminal activation domain of Elk-1 was more readily phosphorylated by ERK-1 than by JNK-1 in vitro (Fig. 1 A , lower right panel ), although this difference was not as pronounced as with GST-Sap. -- Fig. 1. Journal J. Biol. Chem Journal Reference v272 i7 p4219 (1997) Journal Link http://www.jbc.org/cgi/content/full/272/7/4219 Source Ariadne Pathways -------------------------------------------------------------------------------- MedLine Reference 11408617:1037 Sentence Once activated, ERK1/2 can phosphorylate a ternary complex factor, Elk-1, that further interacts with serum response factor and induces the transcription of c-fos through serum-responsive element (Karin, 1995 ). Journal Mol. Pharm Journal Reference v60 i1 p217 (2001) Journal Link http://molpharm.aspetjournals.org/cgi/content/full/60/1/217 Source Ariadne Pathways -------------------------------------------------------------------------------- MedLine Reference 12239223:1248 Sentence ERK1/2 then activates transcription factor ELK-1, whereas JNK and p38 MAPK activate ATF2 . Journal J. Biol. Chem Journal Reference v277 i50 p48755 (2002) Journal Link http://www.jbc.org/cgi/content/full/277/50/48755 Source Ariadne Pathways -------------------------------------------------------------------------------- MedLine Reference 11463794:1190 Sentence A, phosphorylation of Elk1 by HA-ERK1 and HA-ERK1b. Journal J. Biol. Chem Journal Reference v276 i38 p35280 (2001) Journal Link http://www.jbc.org/cgi/content/full/276/38/35280 CellLineName COS-7 Source Ariadne Pathways -------------------------------------------------------------------------------- MedLine Reference 12498787:4 Sentence Since Erk1 and Erk2 regulate transcription from the Fos serum response element (SRE) by phosphorylating the ternary complex factors Elk-1 and SAP-1 ( Treisman, 1995 ), we examined the effect of integrin ligation on the Fos SRE. Journal Renal Phys Journal Reference v276 i29 p26814 (2001) Journal Link http://www.jbc.org/cgi/content/full/276/29/26814 Source Ariadne Pathways; PMID 15963952, 11751459, 11782488, 11297525, 12032150, 11408617, 12239223, 11463794, 12498787)
- MAP2K1 modifies MAPK1 (ProtModification MAP2K1 --+> MAPK1; -------------------------------------------------------------------------------- MedLine Reference 10428835:1222 Sentence PD98059 is a specific inhibitor for MKK1 and -2 ( 56 ), upstream kinases that phosphorylate and activate ERK ( 15 , 57 ). Journal J. Biol. Chem Journal Reference v274 i32 p22569 (1999) Journal Link http://www.jbc.org/cgi/content/full/274/32/22569 Tissue cortex CellType neural CellLineName DIV Source Ariadne Pathways -------------------------------------------------------------------------------- MedLine Reference 12529254:1190 Sentence The present study provides direct evidence that the P2X7-R can mediate ERK1/2 activation through a cellular pathway that is dependent on intracellular and extracellular Ca2+, Pyk2, c-Src, PI 3-K, and MEK1/2. Journal Cell Phys Journal Reference v284 i2 pC571 (2003) Journal Link http://ajpcell.physiology.org/cgi/content/full/284/2/C571 CellType macrophage Source Ariadne Pathways -------------------------------------------------------------------------------- MedLine Reference 10827000:1180 Sentence MEK1 activity was assayed in muscle protein by measuring the ability of MEK1 immune complexes to phosphorylate a recombinant kinase-inactive MAPK (p42MAPK). Journal Endocrin. Metabol Journal Reference v278 i6 pE992 (2000) Journal Link http://ajpendo.physiology.org/cgi/content/full/278/6/E992 Tissue muscle Source Ariadne Pathways -------------------------------------------------------------------------------- MedLine Reference 12746434:1159 Sentence These activation kinetic data are consistent with the fact that ERK1/2 is specifically activated by MEK1/2. Journal J. Biol. Chem Journal Reference v278 i31 p29000 (2003) Journal Link http://www.jbc.org/cgi/content/full/278/31/29000 Source Ariadne Pathways -------------------------------------------------------------------------------- MedLine Reference 9207092:1125 Sentence Control experiments demonstrated that ERK2 and p38alpha were activated by their cognate MAP kinase kinases, MKK1 and MKK6 (data not shown). Journal PNAS Journal Reference v94 i14 p7337 (1997) Journal Link http://www.pnas.org/cgi/content/full/94/14/7337 Source Ariadne Pathways -------------------------------------------------------------------------------- MedLine Reference 10636870:1150 Sentence MEK1/2 inhibition prevents H 2 O 2 -mediated activation of ERK1/2 to a greater extent than activation of p90RSK. Journal J. Biol. Chem Journal Reference v275 i3 p1739 (2000) Journal Link http://www.jbc.org/cgi/content/full/275/3/1739 CellLineName JURKAT Source Ariadne Pathways -------------------------------------------------------------------------------- MedLine Reference 11303030:1103 Sentence The closely related mammalian kinases, ERK1 and ERK2 (also called p44 and p42),
are activated by the MEK1/2 kinases in response to mitogenic signals. Journal J. Biol. Chem Journal Reference v276 i24 p20805 (2001) Journal Link http://www.jbc.org/cgi/content/full/276/24/20805 Source Ariadne Pathways -------------------------------------------------------------------------------- MedLine Reference 11571230:1117 Sentence Assessment of VES-induced differentiation after blockage of ERK1/2 activation by MEK1 using the chemical inhibitor PD 98059. Journal Cell Growth and Diff Journal Reference v12 i9 p471 (2001) Journal Link http://cgd.aacrjournals.org/cgi/content/full/12/9/471 Source Ariadne Pathways -------------------------------------------------------------------------------- MedLine Reference 12226077:1214 Sentence Expression of dominant negative MEK1 significantly attenuates the bFGF-induced phosphorylation of ERK1/2 (Fig. 3 C , lane 4 on the bottom panel ). Journal J. Biol. Chem Journal Reference v277 i46 p44417 (2002) Journal Link http://www.jbc.org/cgi/content/full/277/46/44417 Source Ariadne Pathways -------------------------------------------------------------------------------- MedLine Reference 12960148:1141 Sentence Furthermore, S100A1-mediated activation of ERK 1/2 could be prevented by preincubation with PD98095 (2-10 µM ) ( Fig. 6 B ), a specific inhibitor of MEK1 ( 26 , 27 ). Journal J. Biol. Chem Journal Reference v278 i48 p48404 (2003) Journal Link http://www.jbc.org/cgi/content/full/278/48/48404 Source Ariadne Pathways; PMID 10428835, 12529254, 10827000, 12746434, 9207092, 10636870, 11303030, 11571230, 12226077, 12960148)
- MAP2K1 modifies MAPK3 (ProtModification MAP2K1 --+> MAPK3; -------------------------------------------------------------------------------- MedLine Reference 9927426:1014 Sentence Both p42 and p44MAPK are activated by dual phosphorylation on a threonine and a tyrosine residue, achieved by the dual-specificity kinase MKK1/2. Journal EMBO Journal Reference v18 i3 p664 (1999) Journal Link http://embojournal.npgjournals.com/cgi/content/full/18/3/664 CellType fibroblast CellLineName PC 12 Source Ariadne Pathways -------------------------------------------------------------------------------- MedLine Reference 12393899:1257 Sentence Furthermore, expression of a constitutively active MKK1, which directly activated ERK1/2, suppressed cortical neuron apoptosis induced by expression of recombinant wild-type GSK3eta or the GSK3eta(S9A) mutant. Journal J. Biol. Chem Journal Reference v277 i51 p49577 (2002) Journal Link http://www.jbc.org/cgi/content/full/277/51/49577 Tissue cortex Source Ariadne Pathways -------------------------------------------------------------------------------- MedLine Reference 10958792:5 Sentence In the ovarian carcinoma cell line A2780, inhibition of ERK1/2 activation with the mitogen-activated protein kinase/ERK kinase 1 (MEK1) inhibitor PD98059 resulted in decreased p53 protein half-life and diminished accumulation of p53 protein during exposure to cisplatin. CellLineName A2780 Source Ariadne Pathways -------------------------------------------------------------------------------- MedLine Reference 9159118:3 Sentence Inhibiting activation of ERK1 and ERK2 with the MEK1/2 inhibitor PD98059 has no effect on insulin secretion, indicating that ERK activity is not necessary for secretion under these conditions. Source Ariadne Pathways -------------------------------------------------------------------------------- MedLine Reference 11673351:5 CellType cardiomyocyte Source Ariadne Pathways -------------------------------------------------------------------------------- MedLine Reference 10711350:4 Sentence PD98059, a specific inhibitor of MEK-1 which phosphorylates p44/p42 MAP kinase, strongly suppressed both the thapsigargin (30 nM)- and TPA (30 nM)-induced histamine production, whereas SB203580, a specific inhibitor of p38 MAP kinase, inhibited them only partially. 6. CellType macrophage CellLineName RAW264.7 Source Ariadne Pathways -------------------------------------------------------------------------------- MedLine Reference 11496823:2 Sentence PD98059, a specific inhibitor of MEK-1 which phosphorylates p44/p42 MAP kinase, strongly suppressed the thapsigargin-induced histamine production, the increase in HDC mRNA level and 74-kDa HDC protein expression. CellType macrophage CellLineName RAW264.7 Source Ariadne Pathways -------------------------------------------------------------------------------- MedLine Reference 9235901:1031 Sentence In the mammalian Erk1/2 pathway,
the proximal kinases Raf-1 and B-Raf phosphorylate and activate the dual function threonine/tyrosine kinases MAP/Erk kinases 1 and 2, which in turn phosphorylate Erk1/2. Journal J. Biol. Chem Journal Reference v272 i31 p19125 (1997) Journal Link http://www.jbc.org/cgi/content/full/272/31/19125 Organ heart CellType myocyte CellLineName AR Source Ariadne Pathways; PMID 9927426, 12393899, 10958792, 9159118, 10711350, 11496823, 9235901)
- RASGRF1 stimulates RHOA (DirectRegulation RASGRF1 --+> RHOA; 11058585 (CellType: neural) We recently isolated a putative GEF , termed p190RhoGEF that binds to RhoA and, when overexpressed in neuronal cells, induces cell rounding and inhibits neurite outgrowth. 12496377 (CellType: b cell, CellLineName: WEHI 231) CD40-induced cellular changes and the colocalization of p190RhoGEF with RhoA The enhanced p190RhoGEF expression after a 48-h CD40 stimulation was also shown by an indirect immunofluorescence for endogenous p190RhoGEF in WEHI 231 B cells (Fig. 2 A , 50–60% induction).; PMID 11058585, 12496377)
- RASGRF1 stimulates Ras (DirectRegulation RASGRF1 --+> Ras; 8626650 Here we report that mutations within the switch 2 domain of Ras (residues 62-69) inhibit activation of Ras by the mammalian GEFs, Sos1, and GRF/CDC25Mm. 1447167 As a consequence, the CDC25Mm induces a rapid formation of the biologically active Ras.GTP complex. (Tissue: blood, CellType: b cell) Phosphorylation of RasGRP3 by PKC may be critical to modulate its association with Ras at the plasma membrane and the subsequent activation of the ERK MAPK cascade. 14749369 Furthermore, we have recently demonstrated that the ability of RasGRF1 to activate Ras is regulated by the Rho family GTPase Cdc42, by a mechanism that entails the translocation of RasGRF1 to the cell particulate fraction ( 3 , 4 ). 14676298 (CellType: b cell) This defective Ras activation is suppressed by the expression of RasGRP3 as a membrane-attached form, suggesting that phospholipase C-gamma2 regulates RasGRP3 localization and thereby Ras activation. 11500497 Our results suggest that mUBPy may play a role in controlling degradation of CDC25 Mm , thus regulating the level of this Ras-guanine nucleotide exchange factor. 15572660 (Tissue: endothelial) However, RasGRP2 is a Rap1 activator and not a Ras activator, whereas RasGRP3 is an activator of Ras and Rap1. 15213298 RasGRP3 activates both Ras and Rap1 (Yamashita et al., 2000 ), and RasGRP4 activates Ras (Reuther et al., 2002 ; Yang et al., 2002 ). 8717044 (CellLineName: COS-7) These results demonstrate a G-protein-coupled mechanism for Ras activation, mediated by p140 Ras-GRF. 8700529 (CellLineName: CHO) Transient expression of CDC25Mm in CHO cells activates Ras.; PMID 8626650, 1447167, 14749369, 14676298, 11500497, 15572660, 15213298, 8717044, 8700529)
- RASGRF1 stimulates RAP1A (DirectRegulation RASGRF1 --+> RAP1A; 10196191 In contrast, mutation of residue 70 does not affect the interaction of Cdc25 Mm with Rap1A and even increases the activity toward Ras(Q70L) almost 2-fold, indicating that residue 70 has an important role in the interaction with C3G but not as much with Cdc25 Mm . 15572660 (Tissue: endothelial) However, RasGRP2 is a Rap1 activator and not a Ras activator, whereas RasGRP3 is an activator of Ras and Rap1. 15213298 RasGRP3 activates both Ras and Rap1 (Yamashita et al., 2000 ), and RasGRP4 activates Ras (Reuther et al., 2002 ; Yang et al., 2002 ).; PMID 10196191, 15572660, 15213298)
- RHOA stimulates MAP3K1 (DirectRegulation RHOA --+> MAP3K1,; 15492006 (Tissue: endoderm) The recent observation that p115RhoGEF and RhoA can bind to MEKK, especially MEKK1 directly, might suggest an alternative pathway from Galpha13 to MEKK activation ( 55 , 59 ). (CellLineName: AP) 11315998 (CellLineName: AP) Moreover, SB203580, a specific inhibitor of p38 mitogen-activated protein kinase (MAPK), and PD-98059, a specific inhibitor of MAPK kinase (MEKK), also reduced IL-1alpha and RhoA expression in Ap cells.; PMID 15492006, 11315998)
- MAP3K1 modifies MAP2K2 (ProtModification MAP3K1 --+> MAP2K2; 9328344 (CellLineName: 293) MEK2 is Activated by MEKK1 and Ligands for Multiple Receptor Types in 293 Cells 293 cells transfected with HA-MEKK1 or empty vector were stimulated with EGF, carbachol, phorbol 12-myristate 13-acetate, and A1F 4 - as described. 12242299 Conceivably, the two compounds may act through distinct mechanisms, in which U-0126 directly suppresses MKK1/2 activity, whereas PD-98059 suppresses MKK1/2 phosphorylation and activation by upstream kinases such as Raf-1 or MEK kinase-1 ( 5 , 17 ). 8969228 (CellType: neutrophil) Our data suggest that in human neutrophils both MEK1 and MEK2 are activated by MEKK and that PI 3-kinase may modulate MEKK activation and that of its two downstream components (MEK and MAPK). 11588191 (CellLineName: PC 12) In parallel experiments, we verified that c-MEKK1 led to phosphorylation of MAP kinase through a mechanism involving MEK-1/2 activation by examining effects of the MEK-1/2 inhibitor U0126. 7797459 MEKK1 can activate MKK4, MKK3, MEK1, and MEK2( 27 , 46 , 47 ) , suggesting that MEKKs have a broader substrate specificity than MEKs. 9162092 Additionally, the catalytic domain of MEKK1 activated MEK1 and MEK2 in vitro and interacted with MEK in the yeast two-hybrid system. 8940180 Furthermore, expression of MEKK1 in mammalian cells led to the constitutive activation of Mek1 and Mek2 but not of Erk2 ( 34 ). 10918063 (Tissue: squamous, CellType: keratinocyte, CellLineName: TBE) MEKK1 phosphorylates MKK1/2, which then activates two downstream kinases, ERK1 and ERK2, to stimulate the binding of transcription factors to regulate target gene expression ( 68 ).; PMID 10918063, 9328344, 12242299, 8969228, 11588191, 7797459, 9162092, 8940180)